Succinyl-CoA degradation in Fusarium acutatum

Class: Ketone metabolism. Proteins placed by automatic annotation (unreviewed entries).

Sub-pathway: acetoacetyl-CoA from succinyl-CoA
Step 1 of 1: 3-oxoacid CoA-transferase (EC 2.8.3.5). Genes: FACUT_5957 (A0A8H4JRW4), FACUT_5835 (A0A8H4JSG3)
  a 3-oxo acid + succinyl-CoA = a 3-oxoacyl-CoA + succinate [RHEA:24564]
